A KEGG organism pathway
Organism: Xenorhabdus poinarii (Prokaryotes > Bacteria > Enterobacteria > Xenorhabdus)
Genes are placed on KEGG's reference pathway by orthology. The organism may not use every step.

Genes
  XPG1_0737: conserved protein of unknown function [K01934; EC 6.3.3.2]
  folA (XPG1_2991): Dihydrofolate reductase [K00287; EC 1.5.1.3]
  glyA (XPG1_1067): serine hydroxymethyltransferase [K00600; EC 2.1.2.1]
  thyA (XPG1_3243): Thymidylate synthase [K00560; EC 2.1.1.45]

Name of this pathway: Folate transport and metabolism - Xenorhabdus poinarii
KEGG pathway xpo04981
Class: Organismal Systems > Digestive system
